L-cysteine biosynthesis in Hafnia paralvei

Class: Amino-acid biosynthesis. Proteins placed by automatic annotation (unreviewed entries).

Sub-pathway: L-cysteine from L-serine
Step 1 of 2: serine O-acetyltransferase (EC 2.3.1.30). Genes: CJD50_18080 (A0A2A2M8J9)
  L-serine + acetyl-CoA = O-acetyl-L-serine + CoA [RHEA:24560]
Step 2 of 2: cysteine synthase (EC 2.5.1.47). Genes: CJD50_01995 (A0A2A2MGP8), cysK (CJD50_02020, A0A2A2MHR9)
  O-acetyl-L-serine + hydrogen sulfide = L-cysteine + acetate [RHEA:14829]
